Organism: Grus americana. Proteins placed by automatic annotation (unreviewed entries).

Sub-pathway: phosphatidylglycerol from CDP-diacylglycerol
Step 1 of 2: CDP-diacylglycerol--glycerol-3-phosphate 1-phosphatidyltransferase (EC 2.7.8.5). Genes: Pgs1 (GRUAME_R07470, A0A850TVW7)
  a CDP-1,2-diacyl-sn-glycerol + sn-glycerol 3-phosphate = a 1,2-diacyl-sn-glycero-3-phospho-(1'-sn-glycero-3'-phosphate) + CMP + H(+) [RHEA:12593]

Pathway: phosphatidylglycerol biosynthesis (phospholipid metabolism) in Grus americana.
